# Integrated stress response (ISR) signaling pathway - Streptomyces moderatus
KEGG pathway smod04156
Organism: Streptomyces moderatus (Prokaryotes > Bacteria > Actinomycetota > Streptomyces)
Projected from a reference pathway through KEGG orthologs, so not all of it need apply to this organism.
Only part of this genome's gene assignments is listed here.
Class: Cellular Processes > Cell growth and death

## Genes
  dnaK (POD33_11075): molecular chaperone DnaK [K04043]
  dnaK (POD33_25915): molecular chaperone DnaK [K04043]
  groL (POD33_13305): chaperonin GroEL [K04077; EC 5.6.1.7]
  groL (POD33_16930): chaperonin GroEL [K04077; EC 5.6.1.7]
